Organism: Pontixanthobacter aestiaquae. Proteins placed by automatic annotation (unreviewed entries).

Sub-pathway: AMP from IMP
Step 1 of 2: adenylosuccinate synthase (EC 6.3.4.4). Genes: purA (GRI35_06555, A0A844Z524)
  IMP + L-aspartate + GTP = N(6)-(1,2-dicarboxyethyl)-AMP + GDP + phosphate + 2 H(+) [RHEA:15753]
Step 2 of 2: adenylosuccinate lyase (EC 4.3.2.2). Genes: GRI35_10830 (A0A844Z7S0)
  (2S)-2-[5-amino-1-(5-phospho-beta-D-ribosyl)imidazole-4-carboxamido]succinate = 5-amino-1-(5-phospho-beta-D-ribosyl)imidazole-4-carboxamide + fumarate [RHEA:23920]
  N(6)-(1,2-dicarboxyethyl)-AMP = fumarate + AMP [RHEA:16853]

Pathway: AMP biosynthesis via de novo pathway (purine metabolism) in Pontixanthobacter aestiaquae.
